LPS core biosynthesis in Flavobacterium hercynium

Class: Bacterial outer membrane biogenesis. Proteins placed by automatic annotation (unreviewed entries).

Member: lipid IVA 3-deoxy-D-manno-octulosonic acid transferase (EC 2.4.99.12). Genes: B0A66_01085 (A0A226HRU6)
  lipid IVA (E. coli) + CMP-3-deoxy-beta-D-manno-octulosonate = alpha-Kdo-(2->6)-lipid IVA (E. coli) + CMP + H(+) [RHEA:28066]
